Organism: Triticum turgidum
Source: MapMan bin assignment (PLAZA 5.0)

Genes assigned to this bin (26):
TRITD2Av1G037000, TRITD2Av1G264310, TRITD2Bv1G047370, TRITD2Bv1G226940, TRITD3Bv1G240410, TRITD4Av1G038780, TRITD4Av1G082490, TRITD4Av1G121980, TRITD4Av1G145890, TRITD4Av1G194490, TRITD4Av1G195030, TRITD4Bv1G011090, TRITD4Bv1G011770, TRITD4Bv1G057900, TRITD4Bv1G090350, TRITD4Bv1G095500, TRITD4Bv1G131870, TRITD5Av1G000460, TRITD5Av1G101330, TRITD5Bv1G000420, TRITD5Bv1G083240, TRITD6Av1G223270, TRITD6Bv1G223620, TRITD7Av1G279850, TRITD7Bv1G232100,
TRITD7Bv1G233400

MapMan bin: Multi-process regulation > phosphatidylinositol and inositol phosphate system > biosynthesis > phosphatidylinositol kinase activities > phosphatidylinositol 4-phosphate 5-kinase (PIP5K)
Identifier: 27.5.1.4.3
Parent bin: Multi-process regulation > phosphatidylinositol and inositol phosphate system > biosynthesis > phosphatidylinositol kinase activities
